A KEGG organism pathway
Organism: Streptococcus pasteurianus (Prokaryotes > Bacteria > Bacilli > Streptococcus)
The steps and any description are KEGG's general ones. This genome's genes are matched to them by orthology.

## Reactions
  L-Alanine <=> D-Alanine (R00401, EC 5.1.1.1). Catalysed by alanine racemase: alr (SGPB_1716).
  D-Alanine => D-Alanyl-D-alanine. ATP + 2 D-Alanine <=> ADP + Orthophosphate + D-Alanyl-D-alanine (R01150, EC 6.3.2.4). Catalysed by D-alanine-D-alanine ligase: ddl (SGPB_0527).
  D-Alanine => O-D-Alanyl-poly(ribitol phosphate). ATP + D-Alanine + Poly(ribitol phosphate) <=> AMP + Diphosphate + O-D-Alanyl-poly(ribitol phosphate) (R02718, EC 6.1.1.13). Catalysed by D-alanine--poly(phosphoribitol) ligase subunit 1: dltA (SGPB_1862); D-alanine--poly(phosphoribitol) ligase subunit 2: dltC (SGPB_1860).
  D-Glutamate => UDP-N-acetylmuramoyl-L-alanyl-D-glutamate. ATP + UDP-N-acetylmuramoyl-L-alanine + D-Glutamate <=> ADP + Orthophosphate + UDP-N-acetylmuramoyl-L-alanyl-D-glutamate (R02783, EC 6.3.2.9). Catalysed by UDP-N-acetylmuramoylalanine--D-glutamate ligase: murD (SGPB_0472).
  L-Glutamate <=> D-Glutamate (R00260, EC 5.1.1.3). Catalysed by glutamate racemase: murI (SGPB_1611).
  meso-2,6-Diaminoheptanedioate => L-Lysine. meso-2,6-Diaminoheptanedioate <=> L-Lysine + CO2 (R00451, EC 4.1.1.20). Catalysed by diaminopimelate decarboxylase: lysA (SGPB_1623).

The pathway described above: D-Amino acid metabolism - Streptococcus pasteurianus
KEGG pathway stb00470
Class: Metabolism > Metabolism of other amino acids
